A KEGG organism pathway
Organism: Sphingorhabdus lacus (Prokaryotes > Bacteria > Alphaproteobacteria > Sphingorhabdus)
Genes are placed on KEGG's reference pathway by orthology. The organism may not use every step.
Only part of this genome's gene assignments is listed here.

## Reactions
- Palmitoyl-CoA => Hexadecanoic acid. Palmitoyl-CoA + H2O <=> CoA + Hexadecanoic acid (R01274, EC 3.1.2.2, 3.1.2.-). Catalysed by acyl-CoA thioesterase I: EUU25_02115; acyl-CoA thioesterase: EUU25_00220.
- Stearoyl-CoA => Oleoyl-CoA. Stearoyl-CoA + 2 Ferrocytochrome b5 + Oxygen + 2 H+ <=> Oleoyl-CoA + 2 Ferricytochrome b5 + 2 H2O (R02222, EC 1.14.19.1). Catalysed by stearoyl-CoA desaturase (Delta-9 desaturase): EUU25_12095.
- Palmitoyl-CoA => Palmitoleoyl-CoA. Palmitoyl-CoA + 2 Ferrocytochrome b5 + Oxygen + 2 H+ <=> Palmitoleoyl-CoA + 2 Ferricytochrome b5 + 2 H2O (R12173, EC 1.14.19.1). Catalysed by stearoyl-CoA desaturase (Delta-9 desaturase): EUU25_12095.

Name of this pathway: Biosynthesis of unsaturated fatty acids - Sphingorhabdus lacus
KEGG pathway slaa01040
Class: Metabolism > Lipid metabolism
